Organism: Anaerolinea thermophila UNI-1. Proteins placed by automatic annotation (unreviewed entries).

Member: N-acylneuraminate cytidylyltransferase (EC 2.7.7.43). Genes: ANT_06460 (E8N1S5)
  an N-acylneuraminate + CTP = a CMP-N-acyl-beta-neuraminate + diphosphate [RHEA:11344]

Pathway: N-acetylneuraminate metabolism (amino-sugar metabolism) in Anaerolinea thermophila UNI-1.
